Heme O biosynthesis in Streptomyces mesophilus

Class: Porphyrin-containing compound metabolism. Proteins placed by automatic annotation (unreviewed entries).

Sub-pathway: heme O from protoheme
Step 1 of 1: heme o synthase (EC 2.5.1.141). Genes: ctaB (G6045_20860, A0A6G4XKM4)
  heme b + (2E,6E)-farnesyl diphosphate + H2O = Fe(II)-heme o + diphosphate [RHEA:28070]
